Organism: Marmota marmota marmota. Proteins placed by automatic annotation (unreviewed entries).

Sub-pathway: protein N(6)-(lipoyl)lysine from lipoate
Step 2 of 2: lipoyl amidotransferase (EC 2.3.1.200). Genes: LOC107135049 (A0A8C5YPK4)
  N(6)-[(R)-lipoyl]-L-lysyl-[glycine-cleavage complex H protein] + L-lysyl-[lipoyl-carrier protein] = L-lysyl-[glycine-cleavage complex H protein] + N(6)-[(R)-lipoyl]-L-lysyl-[lipoyl-carrier protein] [RHEA:16413]
  (R)-lipoyl-5'-AMP + L-lysyl-[lipoyl-carrier protein] = N(6)-[(R)-lipoyl]-L-lysyl-[lipoyl-carrier protein] + AMP + 2 H(+) [RHEA:20473]

Pathway: protein lipoylation via exogenous pathway (protein modification) in Marmota marmota marmota.
